Phosphonate and phosphinate metabolism in Malassezia globosa (strain ATCC MYA-4612 / CBS 7966)
Subsystem of Path2Models BMID000000141859, a genome-scale metabolic model of Malassezia globosa (strain ATCC MYA-4612 / CBS 7966). It holds 1 reaction and 1 gene.
The model assigns no subsystems; reactions are grouped by the KEGG pathway of their KEGG reaction, so a group may be only a fragment of its pathway. Arrows are two-way because the pipeline did not curate directions.

1. CMP-2-aminoethylphosphonate:1,2-diacylglycerol ethanolaminephosphotransferase (MNXR59739_i), EC 2.7.8.1
   H(+) + CMP + Diacylglyceryl-2-aminoethylphosphonate <=> 1,2-diacyl-sn-glycerol + CMP-2-aminoethylphosphonate  (intracellular)
   Genes: MGL_2593
   KEGG R04920